Energy Metabolism in Herpetosiphon geysericola DSM 7119
Subsystem of EMBL GEMs Herpetosiphon geysericola DSM 7119, a genome-scale metabolic model of Herpetosiphon geysericola DSM 7119. It holds 3 reactions and 3 genes.
The model file names no subsystems; reactions are grouped by the subsystem or pathway that their identifiers have in BiGG, VMH, KEGG or MetaCyc, so a group may be only a fragment of its pathway.

reaction | equation | compartment | EC | gene rule | PMID
FERIRDe: Quinon:iron(III) oxidoreductase | 2 Fe3+ [extracellular space] + Ubiquinol [cytosol] => 2 Fe2+ [extracellular space] + 2 H+ [extracellular space] + Ubiquinone [cytosol] | several | - | - | -
NADFADOR: NAD:FAD oxidoreductase | Flavin adenine dinucleotide reduced + 2 Nicotinamide adenine dinucleotide + Ferredoxin (reduced form 4:2) <=> Flavin adenine dinucleotide oxidized + 2 Nicotinamide adenine dinucleotide - reduced + Ferredoxin (oxidized form 4:2) | cytosol | - | WP_054532634.1 and WP_054532635.1 | -
NADHDH: NADH dehydrogenase | 3 H+ [cytosol] + Nicotinamide adenine dinucleotide - reduced [cytosol] + Ubiquinone [cytosol] => Nicotinamide adenine dinucleotide [cytosol] + 2 H+ [extracellular space] + Ubiquinol [cytosol] | several | - | WP_054535310.1 | -